One subsystem of EMBL GEMs Bacillus halmapalus DSM 8723, a genome-scale metabolic model of Bacillus halmapalus DSM 8723: 5 reactions and 5 genes.
The model file names no subsystems; reactions are grouped by the subsystem or pathway that their identifiers have in BiGG, VMH, KEGG or MetaCyc, so a group may be only a fragment of its pathway.

- DCMP + H+ + H2O <-> DUMP + Ammonium in the cytosol. DCMP deaminase (EC 3.5.4.12), encoded by WP_078379631.1.
- CTP + H+ + H2O -> Ammonium + UTP in the cytosol. DCTP deaminase (EC 3.5.4.13), encoded by WP_078380007.1.
- Cytosine + Alpha-D-Ribose 1-phosphate -> Cytidine + Phosphate in the cytosol. Pyrimidine-nucleoside phosphorylase (cytosine) (EC 2.4.2.2), encoded by WP_078382716.1.
- Cytidine + ITP -> CMP + H+ + IDP in the cytosol. ITP:cytidine 5'-phosphotransferase (EC 2.7.1.48), encoded by WP_078379600.1.
- ITP + Uridine -> H+ + IDP + UMP in the cytosol. Uridine kinase (ITP:Uridine) (EC 2.7.1.48), encoded by WP_078379600.1 or WP_078380731.1.

Genes: WP_078379631.1, WP_078380007.1, WP_078379600.1, WP_078382716.1, WP_078380731.1

Subsystem: Pyrimidine metabolism